Protein homeostasis > proteolysis > cysteine-type peptidase activities > C1-class protease (Papain)
Beta vulgaris, MapMan bin assignment (PLAZA 5.0)

Identifier: 19.4.1.1
Parent bin: Protein homeostasis > proteolysis > cysteine-type peptidase activities

Genes assigned to this bin (15):
EL10Ac8g20523, EL10As2g23182, EL10Ac9g21549, EL10Ac8g18277, EL10Ac8g20524, EL10As7g23782, EL10Ac1g00568, EL10Ac6g15702, EL10Ac1g00580, EL10Ac8g20525, EL10Ac1g01962, EL10Ac9g21678, EL10Ac8g19055, EL10Ac7g18033, EL10Ac9g22311
